Glycerolipid metabolism in Olivibacter sitiensis DSM 17696
Subsystem of EMBL GEMs Olivibacter sitiensis DSM 17696, a genome-scale metabolic model of Olivibacter sitiensis DSM 17696. It holds 3 reactions and 4 genes.
The model file names no subsystems; reactions are grouped by the subsystem or pathway that their identifiers have in BiGG, VMH, KEGG or MetaCyc, so a group may be only a fragment of its pathway.

- D-Glyceraldehyde + H+ + NADPH → Glycerol + NADP+ in the cytosol. Alcohol dehydrogenase  glycerol  NADP (EC 1.1.1.72), encoded by WP_028297639.1 or WP_028297640.1.
- ATP + Dihydroxyacetone → ADP + Dihydroxyacetone phosphate + H+ in the cytosol. Dihydroxyacetone kinase (EC 2.7.1.29), encoded by WP_028298545.1.
- D-Glyceraldehyde + H2O + NAD+ → (R)-Glycerate + 2 H+ + NADH in the cytosol. D-Glyceraldehyde dehydrogenase (EC 1.2.1.3), encoded by WP_028298464.1.